A KEGG organism pathway
Organism: Xenopus tropicalis (tropical clawed frog) (Eukaryotes > Animals > Amphibians > Anura)
Projected from a reference pathway through KEGG orthologs, so not all of it need apply to this organism.

Interactions and regulation (reference wiring, genes placed by orthology)
  hgs binds tsg101.
  ppia binds tnpo3.
  tnpo3 binds cpsf6/cpsf7.
  cpsf6/cpsf7 binds tnpo3.
  tnpo3 binds ppia.
  ran binds xpo1.
  aff4 binds cdk9, ccnt1/ccnt2, ell2/ell/ell3 and mllt1/mllt3.
  cdk9 phosphorylates nelfa group (nelfa, nelfb, nelfcd, nelfe) and supt4h1/supt5h.

Genes
  furin (100327238): furin [K01349; EC 3.4.21.75]
  cdk9 (448039): cyclin-dependent kinase 9 [K02211; EC 2.7.11.22, 2.7.11.23]
  ppia (394470): peptidylprolyl isomerase A (cyclophilin A) [K03767; EC 5.2.1.8]
  ccr2 (106557436): C-C chemokine receptor type 5 [K04180]
  cxcr4 (100038176): C-X-C chemokine receptor type 4 [K04189]
  crebbp (100101677): CREB-binding protein [K04498; EC 2.3.1.48]
  ep300 (734023): histone acetyltransferase p300 isoform X4 [K04498; EC 2.3.1.48]
  kat2b (100488927): histone acetyltransferase KAT2B isoform X1 [K06062; EC 2.3.1.48]
  kat2a (100492735): histone acetyltransferase KAT2A [K06062; EC 2.3.1.48]
  cd4 (100491070): T-cell surface glycoprotein CD4 [K06454]
  ran (448091): GTP-binding nuclear protein Ran [K07936]
  pin1 (493472): peptidyl-prolyl cis-trans isomerase NIMA-interacting 1 [K09578; EC 5.2.1.8]
  map1a (100493436): microtubule-associated protein 1A isoform X2 [K10429]
  map1s (100494497): microtubule-associated protein 1S [K10429]
  map1b (779460): microtubule-associated protein 1B [K10429]
  smarcb1 (448543): SWI/SNF-related matrix-associated actin-dependent regulator of chromatin subfamily B member 1 [K11648]
  ranbp2 (100134999): E3 SUMO-protein ligase RanBP2 [K12172; EC 2.3.2.-]
  hgs (549267): hepatocyte growth factor-regulated tyrosine kinase substrate [K12182]
  tsg101 (394879): tumor susceptibility gene 101 protein [K12183]
  chmp4b (448169): charged multivesicular body protein 4b [K12194]
  chmp6 (100125185): charged multivesicular body protein 6 [K12195]
  vps4a (100158600): vacuolar protein sorting-associated protein 4A [K12196]
  vps4b (496572): vacuolar protein sorting-associated protein 4B [K12196]
  pdcd6ip (496474): programmed cell death 6-interacting protein [K12200]
  xpo1 (100380168): exportin-1 [K14290]
  nup153 (100492369): nuclear pore complex protein Nup153 [K14296]
  cpsf6 (548671): cleavage and polyadenylation specificity factor subunit 6/7 [K14398]
  cpsf7 (779717): cleavage and polyadenylation specificity factor subunit 6/7 [K14398]
  mx1 (101732122): interferon-induced GTP-binding protein Mx [K14754]
  supt4h1 (549433): transcription elongation factor SPT4 [K15171]
  supt5h (100170547): transcription elongation factor SPT5 [K15172]
  nelfa (100135733): negative elongation factor A [K15179]
  nelfb (496936): negative elongation factor B [K15180]
  nelfcd (595074): negative elongation factor C/D [K15181]
  nelfe (100038199): negative elongation factor E [K15182]
  ell2 (100038075): RNA polymerase II elongation factor ELL2 [K15183]
  ell (100380194): RNA polymerase II elongation factor ELL [K15183]
  ell3 (100492932): RNA polymerase II elongation factor ELL3 [K15183]
  aff4 (100485382): AF4/FMR2 family member 4 isoform X1 [K15185]
  mllt1 (100158574): protein ENL [K15187]
  mllt3 (549668): protein AF-9 [K15187]
  ccnt1 (100170179): cyclin-T1 [K15188]
  ccnt2 (100488125): cyclin-T2 isoform X1 [K15188]
  tnpo3 (100490799): transportin-3 [K15436]
  bicd2l (100327237): protein bicaudal D homolog 2 isoform X2 [K18739]
  bicd2 (100490789): protein bicaudal D homolog 2 isoform X3 [K18739]
  bicd1 (100493367): protein bicaudal D homolog 1 isoform X1 [K18739]
  116408872: C->U-editing enzyme APOBEC3 [K18750; EC 3.5.4.-]
  samhd1 (100498574): deoxynucleoside triphosphate triphosphohydrolase SAMHD1 [K22544; EC 3.1.5.-]
  101730829: deoxynucleoside triphosphate triphosphohydrolase SAMHD1-like [K22544; EC 3.1.5.-]
  116407927: deoxynucleoside triphosphate triphosphohydrolase SAMHD1-like [K22544; EC 3.1.5.-]
  psip1 (100145476): PC4 and SFRS1-interacting protein [K25057]
  serinc5 (100492508): serine incorporator 5 [K25655]
  serinc3 (549085): serine incorporator 3 precursor [K25661]
  fez1 (780367): fasciculation and elongation protein zeta 1 [K25663]
  mdfic (100488879): MyoD family inhibitor domain-containing protein [K27688]

Name of this pathway: Viral life cycle - HIV-1 - Xenopus tropicalis (tropical clawed frog)
KEGG pathway xtr03250
Class: Genetic Information Processing > Information processing in viruses
